One subsystem of Path2Models BMID000000141470, a genome-scale metabolic model of Gibberella zeae (strain PH-1 / ATCC MYA-4620 / FGSC 9075 / NRRL 31084): 2 reactions and 6 genes.
The model assigns no subsystems; reactions are grouped by the KEGG pathway of their KEGG reaction, so a group may be only a fragment of its pathway. Arrows are two-way because the pipeline did not curate directions.

1. salicylate,NADH:oxygen oxidoreductase (1-hydroxylating, decarboxylating), EC 1.14.13.1
   2 H(+) + NADH(2-) + salicylate + dioxygen ⇌ CO(2) + catechol + H2O + NAD(+)  (intracellular)
   Genes: FG03657_1 or FG04722_1 or FG04776_1 or FG05063_1 or FG09063_1 or FG10330_1

2. 1-hydroxy-2-naphthoate,NADH:oxygen oxidoreductase (2-hydroxylating, decarboxylating), EC 1.14.13.1, 1.14.13.135
   2 H(+) + NADH(2-) + 1-hydroxy-2-naphthoate + dioxygen ⇌ CO(2) + H2O + NAD(+) + naphthalene-1,2-diol  (intracellular)
   Genes: FG03657_1 or FG04722_1 or FG04776_1 or FG05063_1 or FG09063_1 or FG10330_1

Subsystem: Polycyclic aromatic hydrocarbon degradation